A KEGG organism pathway
Organism: Haematospirillum jordaniae (Prokaryotes > Bacteria > Alphaproteobacteria > Haematospirillum)
The steps and any description are KEGG's general ones. This genome's genes are matched to them by orthology.

Reaction sequence 1 (genes listed for only part of it)
Step 1: UDP-N-acetyl-alpha-D-glucosamine => UDP-3-O-(3-hydroxytetradecanoyl)-N-acetylglucosamine. (3R)-3-Hydroxytetradecanoyl-[acyl-carrier protein] + UDP-N-acetyl-alpha-D-glucosamine <=> Acyl-carrier protein + UDP-3-O-(3-hydroxytetradecanoyl)-N-acetylglucosamine (R04567, EC 2.3.1.129). Catalysed by UDP-N-acetylglucosamine acyltransferase: AY555_07810.
Step 2: UDP-3-O-(3-hydroxytetradecanoyl)-N-acetylglucosamine => UDP-3-O-(3-hydroxytetradecanoyl)-D-glucosamine. UDP-3-O-(3-hydroxytetradecanoyl)-N-acetylglucosamine + H2O <=> UDP-3-O-(3-hydroxytetradecanoyl)-D-glucosamine + Acetate (R04587, EC 3.5.1.108). Catalysed by UDP-3-O-[3-hydroxymyristoyl] N-acetylglucosamine deacetylase: AY555_06070.
Step 3: UDP-3-O-(3-hydroxytetradecanoyl)-D-glucosamine => UDP-2,3-bis(3-hydroxytetradecanoyl)glucosamine. UDP-3-O-(3-hydroxytetradecanoyl)-D-glucosamine + (3R)-3-Hydroxytetradecanoyl-[acyl-carrier protein] <=> UDP-2,3-bis(3-hydroxytetradecanoyl)glucosamine + Acyl-carrier protein (R04550, EC 2.3.1.191). Catalysed by UDP-3-O-[3-hydroxymyristoyl] glucosamine N-acyltransferase: AY555_07800.
Step 4: UDP-2,3-bis(3-hydroxytetradecanoyl)glucosamine => Lipid X. UDP-2,3-bis(3-hydroxytetradecanoyl)glucosamine + H2O <=> UMP + Lipid X (R04549, EC 3.6.1.54). Catalysed by UDP-2,3-diacylglucosamine hydrolase: AY555_07815.
Step 5: UDP-2,3-bis(3-hydroxytetradecanoyl)glucosamine + Lipid X => Lipid A disaccharide. UDP-2,3-bis(3-hydroxytetradecanoyl)glucosamine + Lipid X <=> UDP + Lipid A disaccharide (R04606, EC 2.4.1.182). Catalysed by lipid-A-disaccharide synthase: AY555_07820.
Step 6: Lipid A disaccharide => 2,3,2'3'-Tetrakis(3-hydroxytetradecanoyl)-D-glucosaminyl-1,6-beta-D-glucosamine 1,4'-bisphosphate. ATP + Lipid A disaccharide <=> ADP + 2,3,2'3'-Tetrakis(3-hydroxytetradecanoyl)-D-glucosaminyl-1,6-beta-D-glucosamine 1,4'-bisphosphate (R04657, EC 2.7.1.130). Catalysed by tetraacyldisaccharide 4'-kinase: AY555_01830.
Step 7: 2,3,2'3'-Tetrakis(3-hydroxytetradecanoyl)-D-glucosaminyl-1,6-beta-D-glucosamine 1,4'-bisphosphate => 3-Deoxy-D-manno-octulosonyl-lipid IV(A). 2,3,2'3'-Tetrakis(3-hydroxytetradecanoyl)-D-glucosaminyl-1,6-beta-D-glucosamine 1,4'-bisphosphate + CMP-3-deoxy-D-manno-octulosonate <=> 3-Deoxy-D-manno-octulosonyl-lipid IV(A) + CMP (R04658, EC 2.4.99.12). Catalysed by 3-deoxy-D-manno-octulosonic-acid transferase: AY555_01825.
Step 8: 3-Deoxy-D-manno-octulosonyl-lipid IV(A) => KDO2-lipid IVA. 3-Deoxy-D-manno-octulosonyl-lipid IV(A) + CMP-3-deoxy-D-manno-octulosonate <=> KDO2-lipid IVA + CMP (R05074, EC 2.4.99.13). Catalysed by 3-deoxy-D-manno-octulosonic-acid transferase: AY555_01825.
Step 9: KDO2-lipid IVA => Lauroyl-KDO2-lipid IV(A). Dodecanoyl-[acyl-carrier protein] + KDO2-lipid IVA <=> Lauroyl-KDO2-lipid IV(A) + Acyl-carrier protein (R05146, EC 2.3.1.241). Catalysed by Kdo2-lipid IVA lauroyltransferase/acyltransferase: AY555_01835.
Step 10: Lauroyl-KDO2-lipid IV(A) => KDO2-lipid A. Reaction R05075. No gene is listed for this step.

Further reactions
  Octadecanoyl-[acyl-carrier protein] + H. pylori KDO2-lipid IVA <=> Stearoyl-KDO2-lipid IVA + Acyl-carrier protein (R12193, EC 2.3.1.-). Catalysed by Kdo2-lipid IVA lauroyltransferase/acyltransferase: AY555_01835.
  3-Deoxy-D-manno-octulosonyl-lipid IV(A) + CMP-3-deoxy-D-manno-octulosonate <=> Di[3-deoxy-D-manno-octulosonyl]-lipid IV(A) + CMP (R06285, EC 2.4.99.13). Catalysed by 3-deoxy-D-manno-octulosonic-acid transferase: AY555_01825.

Other genes on the map
  AY555_09695: glycosyl transferase

Name of this pathway: Lipopolysaccharide biosynthesis - Haematospirillum jordaniae
KEGG pathway hjo00540
Class: Metabolism > Glycan biosynthesis and metabolism
